# O-Antigen nucleotide sugar biosynthesis - Porphyromonas endodontalis
KEGG pathway pend00541
Organism: Porphyromonas endodontalis (Prokaryotes > Bacteria > Bacteroidota > Porphyromonas)
Genes are placed on KEGG's reference pathway by orthology. The organism may not use every step.
Class: Metabolism > Glycan biosynthesis and metabolism

[dTDP-L-Rha biosynthesis, Glc-1P => dTDP-L-Rha (module M00793, complete in this genome)]
1. D-Glucose 1-phosphate => dTDP-glucose. dTTP + D-Glucose 1-phosphate <=> Diphosphate + dTDP-glucose (R02328, EC 2.7.7.24). Catalysed by glucose-1-phosphate thymidylyltransferase: rfbA (LA319_00160).
2. dTDP-glucose => dTDP-4-oxo-6-deoxy-D-glucose. dTDP-glucose <=> dTDP-4-oxo-6-deoxy-D-glucose + H2O (R06513, EC 4.2.1.46). Catalysed by dTDP-glucose 4,6-dehydratase: rfbB (LA319_00155).
3. dTDP-4-oxo-6-deoxy-D-glucose <=> dTDP-4-dehydro-beta-L-rhamnose (R06514, EC 5.1.3.13). Catalysed by dTDP-4-dehydrorhamnose 3,5-epimerase: rfbC (LA319_07675).
4. dTDP-4-dehydro-beta-L-rhamnose => dTDP-L-rhamnose. dTDP-L-rhamnose + NADP+ <=> dTDP-4-dehydro-beta-L-rhamnose + NADPH + H+ (R02777, EC 1.1.1.133). Catalysed by dTDP-4-dehydrorhamnose reductase: rfbD (LA319_01385).

[GDP-L-Fuc biosynthesis, GDP-Man => GDP-L-Fuc (module M01016, complete in this genome)]
1. GDP-mannose => GDP-4-dehydro-6-deoxy-D-mannose. GDP-mannose <=> GDP-4-dehydro-6-deoxy-D-mannose + H2O (R00888, EC 4.2.1.47). Catalysed by GDPmannose 4,6-dehydratase: gmd (LA319_06575).
2. GDP-4-dehydro-6-deoxy-D-mannose => GDP-L-fucose. GDP-L-fucose + NADP+ <=> GDP-4-dehydro-6-deoxy-D-mannose + NADPH + H+ (R05692, EC 1.1.1.271). Catalysed by GDP-L-fucose synthase: LA319_06570.

[UDP-ManNAc3NAcA biosynthesis, UDP-GlcNAc => UDP-ManNAc3NAcA (module M01035, partly present)]
1. UDP-N-acetyl-alpha-D-glucosamine => UDP-N-acetyl-2-amino-2-deoxy-D-glucuronate. UDP-N-acetyl-alpha-D-glucosamine + 2 NAD+ + H2O <=> UDP-N-acetyl-2-amino-2-deoxy-D-glucuronate + 2 NADH + 2 H+ (R00421, EC 1.1.1.136). Catalysed by UDP-N-acetyl-D-glucosamine/UDP-N-acetyl-D-galactosamine dehydrogenase: LA319_01425.
2. UDP-N-acetyl-2-amino-2-deoxy-D-glucuronate => UDP-2-acetamido-2-deoxy-alpha-D-ribo-hex-3-uluronate. UDP-N-acetyl-2-amino-2-deoxy-D-glucuronate + NAD+ <=> UDP-2-acetamido-2-deoxy-alpha-D-ribo-hex-3-uluronate + NADH + H+ (R10140, EC 1.1.1.335). Catalysed by UDP-N-acetyl-2-amino-2-deoxyglucuronate dehydrogenase: LA319_05660.
3. UDP-2-acetamido-2-deoxy-alpha-D-ribo-hex-3-uluronate => UDP-2-acetamido-3-amino-2,3-dideoxy-alpha-D-glucuronate. UDP-2-acetamido-2-deoxy-alpha-D-ribo-hex-3-uluronate + L-Glutamate <=> UDP-2-acetamido-3-amino-2,3-dideoxy-alpha-D-glucuronate + 2-Oxoglutarate (R10141, EC 2.6.1.98). Catalysed by UDP-2-acetamido-2-deoxy-ribo-hexuluronate aminotransferase: LA319_05670.
4. UDP-2-acetamido-3-amino-2,3-dideoxy-alpha-D-glucuronate => UDP-2,3-diacetamido-2,3-dideoxy-alpha-D-glucuronate. Acetyl-CoA + UDP-2-acetamido-3-amino-2,3-dideoxy-alpha-D-glucuronate <=> CoA + UDP-2,3-diacetamido-2,3-dideoxy-alpha-D-glucuronate (R10100, EC 2.3.1.201). Catalysed by UDP-2-acetamido-3-amino-2,3-dideoxy-glucuronate N-acetyltransferase: LA319_05665.
5. UDP-2,3-diacetamido-2,3-dideoxy-alpha-D-glucuronate => UDP-2,3-diacetamido-2,3-dideoxy-alpha-D-mannuronate. Reaction R09600. No gene is listed for this step.

[Further reactions]
  UDP-glucose => UDP-glucuronate. UDP-glucose + H2O + 2 NAD+ <=> UDP-glucuronate + 2 NADH + 2 H+ (R00286, EC 1.1.1.22). Catalysed by UDPglucose 6-dehydrogenase: LA319_01430.
  UDP-N-acetyl-D-galactosamine => UDP-N-acetyl-D-galactosaminuronic acid. UDP-N-acetyl-D-galactosamine + 2 NAD+ + H2O <=> UDP-N-acetyl-D-galactosaminuronic acid + 2 NADH + 2 H+ (R06894, EC 1.1.1.-). Catalysed by UDP-N-acetyl-D-glucosamine/UDP-N-acetyl-D-galactosamine dehydrogenase: LA319_01425.
  D-Mannose 1-phosphate <=> GDP-mannose. GTP + D-Mannose 1-phosphate <=> Diphosphate + GDP-mannose (R00885, EC 2.7.7.13). Catalysed by mannose-1-phosphate guanylyltransferase: LA319_03890.

[Other genes on the map]
  galE (LA319_07285): UDP-glucose 4-epimerase GalE [K01784; EC 5.1.3.2]
  LA319_02780: class I mannose-6-phosphate isomerase [K01809; EC 5.3.1.8]
  glmM (LA319_04805): phosphoglucosamine mutase [K01840; EC 5.4.2.8]

[Modules complete in this genome]
  dTDP-L-Rha biosynthesis, Glc-1P => dTDP-L-Rha (M00793)
  GDP-L-Fuc biosynthesis, GDP-Man => GDP-L-Fuc (M01016)
